# Protein homeostasis > ubiquitin-proteasome system > ubiquitin-fold protein deconjugation > ubiquitin deconjugation > UBP deubiquitinase activities > deubiquitinase (UBP6-7)

Organism: Zea mays
Source: MapMan bin assignment (PLAZA 5.0)

Genes assigned to this bin (2):
- LOC100282385 (ubiquitin carboxyl-terminal hydrolase 6)
- LOC103635995 (ubiquitin carboxyl-terminal hydrolase 6-like)

Identifier: 19.2.3.1.1.4
Parent bin: Protein homeostasis > ubiquitin-proteasome system > ubiquitin-fold protein deconjugation > ubiquitin deconjugation > UBP deubiquitinase activities
